Menaquinone biosynthesis in Chryseobacterium taiwanense

Class: Quinol/quinone metabolism. Proteins placed by automatic annotation (unreviewed entries).

Sub-pathway: menaquinol from 1,4-dihydroxy-2-naphthoate
Step 1 of 2: 1,4-dihydroxy-2-naphthoate polyprenyltransferase (EC 2.5.1.74). Genes: menA (RM51_16820, A0A0B4D491)
  an all-trans-polyprenyl diphosphate + 1,4-dihydroxy-2-naphthoate + H(+) = a 2-demethylmenaquinol + CO2 + diphosphate [RHEA:26478]
Step 2 of 2: demethylmenaquinone methyltransferase (EC 2.1.1.163). Genes: menG (RM51_05545, A0A0B4DBT3)
  a 2-demethylmenaquinol + S-adenosyl-L-methionine = a menaquinol + S-adenosyl-L-homocysteine + H(+) [RHEA:42640]

Not placed at a step:
Member: 2-succinyl-5-enolpyruvyl-6-hydroxy-3-cyclohexene-1-carboxylic-acid synthase (EC 2.2.1.9). Genes: menD (RM51_16210, A0A0B4E5L3)
  isochorismate + 2-oxoglutarate + H(+) = 5-enolpyruvoyl-6-hydroxy-2-succinyl-cyclohex-3-ene-1-carboxylate + CO2 [RHEA:25593]
Member: 1,4-dihydroxy-2-naphthoyl-CoA synthase (EC 4.1.3.36). Genes: menB (RM51_16825, A0A0B4D4F1)
  2-succinylbenzoyl-CoA + H(+) = 1,4-dihydroxy-2-naphthoyl-CoA + H2O [RHEA:26562]
